Ubiquinone and other terpenoid-quinone biosynthesis - Streptomyces tuirus
KEGG pathway stui00130
Organism: Streptomyces tuirus (Prokaryotes > Bacteria > Actinomycetota > Streptomyces)
Derived from the reference map by orthology, which does not show that the pathway is active here.
Class: Metabolism > Metabolism of cofactors and vitamins

Ubiquinone (UQ), also called coenzyme Q, and plastoquinone (PQ) are electron carriers in oxidative phosphorylation and photosynthesis, respectively. The quinoid nucleus of ubiquinone is derived from the shikimate pathway; 4-hydroxybenzoate is directly formed from chorismate in bacteria, while it can be formed from either chorismate or tyrosine in yeast. The following biosynthesis of terpenoid moiety involves reactions of prenylation, decarboxylation, and three hydroxylations alternating with three methylations. The order of these reactions are somewhat different between bacteria and yeast. Phylloquinone (vitamin K1), menaquinone (vitamin K2), and tocopherol (vitamin E) are fat-soluble vitamins. Phylloquinone is a compound present in all photosynthetic plants serving as a cofactor for photosystem I-mediated electron transport. Menaquinone is an obligatory component of the electron-transfer pathway in bacteria.

Menaquinone biosynthesis, futalosine pathway (module M00930, complete in this genome):
1. Chorismate => 3-[(1-Carboxyvinyl)oxy]benzoate. Chorismate <=> 3-[(1-Carboxyvinyl)oxy]benzoate + H2O (R10666, EC 4.2.1.151). Catalysed by chorismate dehydratase: mqnA (GCM10017668_40810).
2. 3-[(1-Carboxyvinyl)oxy]benzoate => 6-Amino-6-deoxyfutalosine. S-Adenosyl-L-methionine + 3-[(1-Carboxyvinyl)oxy]benzoate + H2O <=> 6-Amino-6-deoxyfutalosine + L-Methionine + HCO3- (R10667, EC 2.5.1.120). Catalysed by aminodeoxyfutalosine synthase: mqnE (GCM10017668_40660).
3. 6-Amino-6-deoxyfutalosine => Futalosine. 6-Amino-6-deoxyfutalosine + H2O <=> Futalosine + Ammonia (R10695, EC 3.5.4.40). Catalysed by aminodeoxyfutalosine deaminase: GCM10017668_51500.
4. Futalosine => Dehypoxanthine futalosine. Futalosine + H2O <=> Dehypoxanthine futalosine + Hypoxanthine (R08587, EC 3.2.2.26). Catalysed by futalosine hydrolase: mqnB (GCM10017668_30880).
5. Dehypoxanthine futalosine => Cyclic dehypoxanthine futalosine. Dehypoxanthine futalosine + S-Adenosyl-L-methionine <=> Cyclic dehypoxanthine futalosine + 5'-Deoxyadenosine + L-Methionine (R08588, EC 1.21.98.1). Catalysed by cyclic dehypoxanthinyl futalosine synthase: mqnC (GCM10017668_41300).
6. Cyclic dehypoxanthine futalosine => 1,4-Dihydroxy-6-naphthoate. Cyclic dehypoxanthine futalosine <=> 1,4-Dihydroxy-6-naphthoate + Glycerone (R08589, EC 4.1.99.29). Catalysed by 5,8-dihydroxy-2-naphthoate synthase: mqnD (GCM10017668_30890).

Further reactions:
(1R,6R)-6-Hydroxy-2-succinylcyclohexa-2,4-diene-1-carboxylate => 2-Succinylbenzoate. 2-Succinylbenzoate + H2O <=> (1R,6R)-6-Hydroxy-2-succinylcyclohexa-2,4-diene-1-carboxylate (R04031, EC 4.2.1.113). Catalysed by o-succinylbenzoate synthase: menC (GCM10017668_01440).
4-Hydroxybenzoate + all-trans-Polyprenyl diphosphate => 4-Hydroxy-3-polyprenylbenzoate. all-trans-Polyprenyl diphosphate + 4-Hydroxybenzoate <=> 4-Hydroxy-3-polyprenylbenzoate + Diphosphate (R05000, EC 2.5.1.39). Catalysed by 4-hydroxybenzoate polyprenyltransferase: ubiA (GCM10017668_40620).
2-Methoxy-6-all-trans-polyprenyl-1,4-benzoquinol => 5-Methoxy-2-methyl-3-(all-trans-polyprenyl)benzene-1,4-diol. S-Adenosyl-L-methionine + 2-Methoxy-6-all-trans-polyprenyl-1,4-benzoquinol <=> S-Adenosyl-L-homocysteine + 5-Methoxy-2-methyl-3-(all-trans-polyprenyl)benzene-1,4-diol (R09737, EC 2.1.1.201). Catalysed by demethylmenaquinone methyltransferase / 2-methoxy-6-polyprenyl-1,4-benzoquinol methylase: menG (GCM10017668_41330).
Demethylmenaquinol => Menaquinol. Demethylmenaquinol + S-Adenosyl-L-methionine <=> Menaquinol + S-Adenosyl-L-homocysteine (R09736, EC 2.1.1.163). Catalysed by demethylmenaquinone methyltransferase / 2-methoxy-6-polyprenyl-1,4-benzoquinol methylase: menG.
4-Hydroxy-3-polyprenylbenzoate => 2-Polyprenylphenol. 2-Polyprenylphenol + CO2 <=> 4-Hydroxy-3-polyprenylbenzoate (R04985, EC 4.1.1.98). Catalysed by 4-hydroxy-3-polyprenylbenzoate decarboxylase: GCM10017668_40610; flavin prenyltransferase: ubiX (GCM10017668_40640).
Phylloquinone => Phylloquinol. Phylloquinone + NADH + H+ <=> Phylloquinol + NAD+ (R03816, EC 1.6.5.2). Catalysed by NAD(P)H dehydrogenase (quinone): GCM10017668_41870.
Menaquinone => Menaquinol. Menaquinone + H+ + NADH <=> Menaquinol + NAD+ (R02964, EC 1.6.5.2). Catalysed by NAD(P)H dehydrogenase (quinone): GCM10017668_41870.
3-(4-Hydroxyphenyl)pyruvate => Homogentisate. 3-(4-Hydroxyphenyl)pyruvate + Oxygen <=> Homogentisate + CO2 (R02521, EC 1.13.11.27). Catalysed by 4-hydroxyphenylpyruvate dioxygenase: hpd (GCM10017668_26170).
2-Polyprenyl-6-methoxy-1,4-benzoquinone + S-Adenosyl-L-methionine <=> 2-Polyprenyl-3-methyl-6-methoxy-1,4-benzoquinone + S-Adenosyl-L-homocysteine (R08774). Catalysed by demethylmenaquinone methyltransferase / 2-methoxy-6-polyprenyl-1,4-benzoquinol methylase: menG.

Modules complete in this genome:
Menaquinone biosynthesis, futalosine pathway (M00930)
